A KEGG organism pathway
Organism: Brevundimonas vesicularis (Prokaryotes > Bacteria > Alphaproteobacteria > Brevundimonas)
Projected from a reference pathway through KEGG orthologs, so not all of it need apply to this organism.

Genes
- CEP68_00825: UDP-phosphate glucose phosphotransferase [K20997]
- cysE (CEP68_14395): serine O-acetyltransferase [K00640; EC 2.3.1.30]
- CEP68_14925: sugar transferase [K16566]
- CEP68_12070: acyltransferase [K16568]

This pathway is Exopolysaccharide biosynthesis - Brevundimonas vesicularis.
KEGG pathway bvc00543
Class: Metabolism > Glycan biosynthesis and metabolism
